Respiration in Pantoea agglomerans 190
Subsystem of AGORA2 Pantoea agglomerans 190, a genome-scale metabolic model of Pantoea agglomerans 190, version 2.01. It holds 20 reactions and 8 genes.
Reactions are grouped by the subsystem they have in other AGORA2 strains.

1. ATP synthase (four protons for one ATP), periplasmatic (ATPS4pp)
   ADP [cytoplasm] + 4 proton [periplasm] + hydrogenphosphate [cytoplasm] -> ATP [cytoplasm] + Water [cytoplasm] + 3 proton [cytoplasm]

2. cytochrome oxidase bd (ubiquinol-8: 2 protons), periplasmatic (CYTBDpp)
   2 proton [cytoplasm] + 0.5 O2 [cytoplasm] + Ubiquinol-8 [cytoplasm] -> Water [cytoplasm] + 2 proton [periplasm] + Ubiquinone-8 [cytoplasm]

3. formate dehydrogenase (quinone-8: 2 protons), periplasmatic (FDH2pp)
   Formate [cytoplasm] + 3 proton [cytoplasm] + Ubiquinone-8 [cytoplasm] -> Carbon dioxide [cytoplasm] + 2 proton [periplasm] + Ubiquinol-8 [cytoplasm]

4. FMNH2-dependent monooxygenase (FDMO), EC 1.14.14.5
   Reduced FMN + Isethionic acid + O2 -> FMN + glycolaldehyde + Water + proton + Sulfite  (cytoplasm)
   Genes: Pantoea_agglomerans_190__.RAST.CDS.691 or Pantoea_agglomerans_190__.RAST.CDS.2045

5. FMNH2-dependent monooxygenase (methanesulfonate) (FDMO2), EC 1.14.14.34, 1.14.14.5, 1.14.14.
   Reduced FMN + methanesulfonate + O2 -> formaldehyde + FMN + Water + proton + Sulfite  (cytoplasm)
   Genes: Pantoea_agglomerans_190__.RAST.CDS.2045 or Pantoea_agglomerans_190__.RAST.CDS.691

6. FMNH2-dependent monooxygenase (ethanesulfonate) (FDMO3)
   ethanesulfonate + Reduced FMN + O2 -> Acetaldehyde + FMN + Water + proton + Sulfite  (cytoplasm)
   Genes: Pantoea_agglomerans_190__.RAST.CDS.2045 or Pantoea_agglomerans_190__.RAST.CDS.691

7. FMNH2-dependent monooxygenase (butanesulfonate) (FDMO4), EC 1.14.14.5
   butanesulfonate + Reduced FMN + O2 -> Butanal + FMN + Water + proton + Sulfite  (cytoplasm)
   Genes: Pantoea_agglomerans_190__.RAST.CDS.2045 or Pantoea_agglomerans_190__.RAST.CDS.691

8. FMN-dependent monooxygenase (hexanesulfonate) (FDMO5)
   Reduced FMN + hexanesulfonate + O2 -> FMN + Water + proton + hexanal + Sulfite  (cytoplasm)
   Genes: Pantoea_agglomerans_190__.RAST.CDS.691 or Pantoea_agglomerans_190__.RAST.CDS.2045

9. FMNH2-dependent monooxygenase (sulfoacetate) (FDMO6)
   Reduced FMN + O2 + sulfoacetate -> FMN + glyoxylate + Water + proton + Sulfite  (cytoplasm)
   Genes: Pantoea_agglomerans_190__.RAST.CDS.691 or Pantoea_agglomerans_190__.RAST.CDS.2045

10. ferredoxin oxidoreductase (FRDOr), EC 1.18.1.2
   Reduced ferredoxin + Nicotinamide adenine dinucleotide phosphate <-> Oxidized ferredoxin + proton + Nicotinamide adenine dinucleotide phosphate - reduced  (cytoplasm)
   Genes: Pantoea_agglomerans_190__.RAST.CDS.4557

11. hydrogenase (ubiquinone-8: 2 protons), periplasmatic (HYD1pp)
   Hydrogen [cytoplasm] + 2 proton [cytoplasm] + Ubiquinone-8 [cytoplasm] -> 2 proton [periplasm] + Ubiquinol-8 [cytoplasm]

12. NADH dehydrogenase (ubiquinone-8 ) (NADH5), EC 1.6.5.3
   proton + Nicotinamide adenine dinucleotide - reduced + Ubiquinone-8 -> Nicotinamide adenine dinucleotide + Ubiquinol-8  (cytoplasm)
   Genes: Pantoea_agglomerans_190__.RAST.CDS.2257

13. NADH dehydrogenase (ubiquinone-8 & 3.5 protons), periplasmatic (NADH6pp)
   4.5 proton [cytoplasm] + Nicotinamide adenine dinucleotide - reduced [cytoplasm] + Ubiquinone-8 [cytoplasm] -> 3.5 proton [periplasm] + Nicotinamide adenine dinucleotide [cytoplasm] + Ubiquinol-8 [cytoplasm]

14. NADH dehydrogenase (demethylmenaquinone-8 & 0 protons) (NADH9), EC 1.6.5.3
   2-Demethylmenaquinone 8 + proton + Nicotinamide adenine dinucleotide - reduced -> 2-Demethylmenaquinol 8 + Nicotinamide adenine dinucleotide  (cytoplasm)
   Genes: Pantoea_agglomerans_190__.RAST.CDS.2257

15. Nitrate reductase (Ubiquinol-8), periplasmatic (NO3R1pp)
   2 proton [cytoplasm] + Nitrate [cytoplasm] + Ubiquinol-8 [cytoplasm] -> Water [cytoplasm] + 2 proton [periplasm] + Nitrite [cytoplasm] + Ubiquinone-8 [cytoplasm]

16. nitrite Reductase (NADH) (NTRIR2x), EC 1.7.1.15
   5 proton + 3 Nicotinamide adenine dinucleotide - reduced + Nitrite -> 2 Water + 3 Nicotinamide adenine dinucleotide + Ammonium  (cytoplasm)
   Genes: (Pantoea_agglomerans_190__.RAST.CDS.2428 or Pantoea_agglomerans_190__.RAST.CDS.4330) and Pantoea_agglomerans_190__.RAST.CDS.2429 and Pantoea_agglomerans_190__.RAST.CDS.4331

17. Nitrite reductase (NADP) (NTRIR2y), EC 1.7.1.4
   5 proton + 3 Nicotinamide adenine dinucleotide phosphate - reduced + Nitrite -> 2 Water + 3 Nicotinamide adenine dinucleotide phosphate + Ammonium  (cytoplasm)
   Genes: Pantoea_agglomerans_190__.RAST.CDS.2428 or Pantoea_agglomerans_190__.RAST.CDS.4330 or Pantoea_agglomerans_190__.RAST.CDS.4331

18. cytochrome oxidase bd (menaquinol-8: 2 protons), periplasmatic (CYTBD2pp)
   2 proton [cytoplasm] + Menaquinol 8 [cytoplasm] + 0.5 O2 [cytoplasm] -> Water [cytoplasm] + 2 proton [periplasm] + Menaquinone 8 [cytoplasm]

19. NADH dehydrogenase (menaquinone-8 & 0 protons) (NADH10), EC 1.6.5.3
   proton + Menaquinone 8 + Nicotinamide adenine dinucleotide - reduced -> Menaquinol 8 + Nicotinamide adenine dinucleotide  (cytoplasm)
   Genes: Pantoea_agglomerans_190__.RAST.CDS.2257

20. Nitrate reductase (Menaquinol-8), periplasmatic (NO3R2pp)
   2 proton [cytoplasm] + Menaquinol 8 [cytoplasm] + Nitrate [cytoplasm] -> Water [cytoplasm] + 2 proton [periplasm] + Menaquinone 8 [cytoplasm] + Nitrite [cytoplasm]

Genes: Pantoea_agglomerans_190__.RAST.CDS.691, Pantoea_agglomerans_190__.RAST.CDS.2045, Pantoea_agglomerans_190__.RAST.CDS.4557, Pantoea_agglomerans_190__.RAST.CDS.2257, Pantoea_agglomerans_190__.RAST.CDS.2428, Pantoea_agglomerans_190__.RAST.CDS.4330, Pantoea_agglomerans_190__.RAST.CDS.2429, Pantoea_agglomerans_190__.RAST.CDS.4331